XMP biosynthesis via salvage pathway in Lachnoanaerobaculum orale

Class: Purine metabolism. Proteins placed by automatic annotation (unreviewed entries).

Sub-pathway: XMP from xanthine
Step 1 of 1: xanthine phosphoribosyltransferase (EC 2.4.2.22). Genes: xpt (EHW90_12535, A0A3P3PZS4)
  XMP + diphosphate = xanthine + 5-phospho-alpha-D-ribose 1-diphosphate [RHEA:10800]
